Cellular respiration > tricarboxylic acid cycle > isocitrate dehydrogenase heterodimer
Panicum hallii, MapMan bin assignment (PLAZA 5.0)

Identifier: 2.3.3
Parent bin: Cellular respiration > tricarboxylic acid cycle
Child terms with annotated genes: Cellular respiration > tricarboxylic acid cycle > isocitrate dehydrogenase heterodimer > catalytic component (1); Cellular respiration > tricarboxylic acid cycle > isocitrate dehydrogenase heterodimer > regulatory component (2)

Cellular respiration > tricarboxylic acid cycle > isocitrate dehydrogenase heterodimer > catalytic component (1):
Pahal.5G412500

Cellular respiration > tricarboxylic acid cycle > isocitrate dehydrogenase heterodimer > regulatory component (2):
Pahal.1G291200, Pahal.7G190900
